UDP-N-acetyl-alpha-D-glucosamine biosynthesis in Penicillium brasilianum

Class: Nucleotide-sugar biosynthesis. Proteins placed by automatic annotation (unreviewed entries).

Sub-pathway: N-acetyl-alpha-D-glucosamine 1-phosphate from alpha-D-glucosamine 6-phosphate (route I)
Step 1 of 2: glucosamine-phosphate N-acetyltransferase (EC 2.3.1.4). Genes: PMG11_08334 (A0A0F7TXC3), PMG11_04233 (A0A0F7VC87)
  D-glucosamine 6-phosphate + acetyl-CoA = N-acetyl-D-glucosamine 6-phosphate + CoA + H(+) [RHEA:10292]
Step 2 of 2: phosphoacetylglucosamine mutase (EC 5.4.2.3). Genes: PMG11_00745 (A0A0F7TEX4)
  N-acetyl-alpha-D-glucosamine 1-phosphate = N-acetyl-D-glucosamine 6-phosphate [RHEA:23804]

Sub-pathway: alpha-D-glucosamine 6-phosphate from D-fructose 6-phosphate
Step 1 of 1: glutamine--fructose-6-phosphate transaminase (isomerizing) (EC 2.6.1.16). Genes: PMG11_00868 (A0A0F7TCU7)
  D-fructose 6-phosphate + L-glutamine = D-glucosamine 6-phosphate + L-glutamate [RHEA:13237]

Not placed at a step:
Other members. Genes: PMG11_10193 (A0A0F7TYB4)
